MapMan bin: Cell cycle organisation > organelle division > plastid division > FtsZ ring placement > assembly factor (MinE)
Species: Trochodendron aralioides
Database: MapMan bin assignment (PLAZA 5.0)
Identifier: 13.6.1.2.3
Parent bin: Cell cycle organisation > organelle division > plastid division > FtsZ ring placement

Genes assigned to this bin (3):
- TAR629G0577
- TAR371G1135
- TAR374G1091
